# calcium/calmodulin dependent kinase signaling pathway

Organism: Sus scrofa
Source: Rat Genome Database Pathway Ontology annotations
Evidence codes: ISO sequence orthology

The multifunctional calcium/calmodulin-dependent serine/threonine kinases (CAMKs) play important regulatory roles in the cardiac, muscle, nervous and immune tissues. They are represented by CAMK2 whose Ca2+/CaM binding leads to autophosphorylation and activation and the CAMK cascades that depend on an upstream CAMK kinase (CAMKK) for phosphorylation of an 'activation loop' and subsequent activation. CAMK1 and CAMK4 are the two CAMK signaling cascades.

Genes annotated directly (1):
- EDNRB (endothelin receptor type B): ISO PMID:15245872

Further genes annotated to more specific terms (28):
CACNA1C CACNB2 CACNG2 CALM1 CALM2 CALM3 CAMK2A CAMK2B CAMK2D CAMK2G CAMK2N1 CAMK2N2 DLG1 GRIA1 GRIN1 GRIN2A GRIN2B HDAC4 HDAC5 LRRC7 PLN PPM1E PPM1F PPP1CC PPP2CA
RYR2 SCN5A SYNGAP1

Identifier: PW:0000316
Parent terms: is a calcium/calmodulin dependent signaling pathway; is a serine/threonine-specific kinase mediated signaling pathway
Child terms with annotated genes: calcium/calmodulin dependent kinase 2 signaling pathway (28)
